One subsystem of Gut microbiome atlas model msp_0502, a genome-scale metabolic model of unclassified Bacteroides (metagenomic species pangenome msp_0502): 10 reactions.
The model file names no subsystems; reactions are grouped by the subsystem or pathway that their identifiers have in BiGG, VMH, KEGG or MetaCyc, so a group may be only a fragment of its pathway.

reaction | equation | compartment | EC | gene rule | PMID
Oxalosuccinate:NADP+ oxidoreductase (decarboxylating) | H+ + Oxalosuccinate => CO2 + 2-Oxoglutarate | cytosol | 1.1.1.42 | - | -
2-oxoglutarate:ferredoxin oxidoreductase (decarboxylating) | CoA + 2-Oxoglutarate + 2 Oxidizedferredoxin => CO2 + 2 H+ + Succinyl-CoA + 2 Reducedferredoxin | cytosol | 1.2.7.3 | - | -
(S)-malate:NAD+ oxidoreductase | NAD + L-Malate <=> NADH + Oxaloacetate + H+ | cytosol | 1.1.1.37 | - | -
Pyruvate:carbon-dioxide ligase (ADP-forming) | ATP + Pyruvate + H2CO3 <=> ADP + Phosphate + Oxaloacetate + H+ | cytosol | 6.4.1.1 | - | -
Citrate oxaloacetate-lyase ((pro-3S)-CH2COO- -> acetyl-CoA) | H2O + Acetyl-CoA + Oxaloacetate => CoA + H+ + Citrate | cytosol | 2.3.3.1, 2.3.3.3, 4.1.3.7 | - | -
citrate hydro-lyase | Citrate <=> H2O + cis-Aconitate | cytosol | 4.2.1.3, 4.2.1.4 | - | -
isocitrate hydro-lyase | Isocitrate <=> H2O + cis-Aconitate | cytosol | 4.2.1.3 | - | -
(S)-Malate hydro-lyase | L-Malate <=> H2O + Fumarate | cytosol | 4.2.1.2 | - | -
Succinate:ubiquinone oxidoreductase | Succinate + Q <=> Fumarate + QH2 | cytosol | 1.3.5.1 | - | -
Isocitrate:NADP+ oxidoreductase (decarboxylating) | NADPH + H+ + Oxalosuccinate => NADP + Isocitrate | cytosol | 1.1.1.42 | - | -

Subsystem: Citrate cycle (TCA cycle)